Organism: Physcomitrium patens
Source: MapMan bin assignment (MapMan store resource 542)

Genes assigned to this bin (3):
- pp3c19_3610v3.1
- pp3c18_20261v3.1
- pp3c18_20260v3.1

MapMan bin: Cell division > DNA replication > preinitiation > DNA topoisomerase (TOP2)
Identifier: 13.1.1.6
Parent bin: Cell division > DNA replication > preinitiation
